Peptidoglycan biosynthesis in Corynebacterium aquilae DSM 44791

Class: Cell wall biogenesis. Proteins placed by automatic annotation (unreviewed entries).

Member: D-alanine--D-alanine ligase (EC 6.3.2.4). Genes: ddl (CAQU_05675, A0A1L7CFI9)
  2 D-alanine + ATP = D-alanyl-D-alanine + ADP + phosphate + H(+) [RHEA:11224]
Member: UDP-N-acetylmuramate dehydrogenase (EC 1.3.1.98). Genes: murB (CAQU_01140, A0A1L7CDK6)
  UDP-N-acetyl-alpha-D-muramate + NADP(+) = UDP-N-acetyl-3-O-(1-carboxyvinyl)-alpha-D-glucosamine + NADPH + H(+) [RHEA:12248]
Member: glutamate racemase (EC 5.1.1.3). Genes: murI (CAQU_10090, A0A1L7CHQ3)
  L-glutamate = D-glutamate [RHEA:12813]
Member: UDP-N-acetylmuramoyl-L-alanine--D-glutamate ligase (EC 6.3.2.9). Genes: murD (CAQU_08435, A0A1L7CGV0)
  UDP-N-acetyl-alpha-D-muramoyl-L-alanine + D-glutamate + ATP = UDP-N-acetyl-alpha-D-muramoyl-L-alanyl-D-glutamate + ADP + phosphate + H(+) [RHEA:16429]
Member: UDP-N-acetylglucosamine 1-carboxyvinyltransferase (EC 2.5.1.7). Genes: murA (CAQU_10265, A0A1L7CHY1)
  phosphoenolpyruvate + UDP-N-acetyl-alpha-D-glucosamine = UDP-N-acetyl-3-O-(1-carboxyvinyl)-alpha-D-glucosamine + phosphate [RHEA:18681]
Member: UDP-N-acetylmuramate--L-alanine ligase (EC 6.3.2.8). Genes: murC (CAQU_08420, A0A1L7CGV8)
  UDP-N-acetyl-alpha-D-muramate + L-alanine + ATP = UDP-N-acetyl-alpha-D-muramoyl-L-alanine + ADP + phosphate + H(+) [RHEA:23372]
Member: UDP-N-acetylmuramoyl-L-alanyl-D-glutamate--2,6-diaminopimelate ligase (EC 6.3.2.13). Genes: murE (CAQU_08450, A0A1L7CH71)
  UDP-N-acetyl-alpha-D-muramoyl-L-alanyl-D-glutamate + meso-2,6-diaminopimelate + ATP = UDP-N-acetyl-alpha-D-muramoyl-L-alanyl-gamma-D-glutamyl-meso-2,6-diaminopimelate + ADP + phosphate + H(+) [RHEA:23676]
Member: UDP-N-acetylmuramoyl-tripeptide--D-alanyl-D-alanine ligase (EC 6.3.2.10). Genes: murF (CAQU_08445, A0A1L7CGV3)
  D-alanyl-D-alanine + UDP-N-acetyl-alpha-D-muramoyl-L-alanyl-gamma-D-glutamyl-meso-2,6-diaminopimelate + ATP = UDP-N-acetyl-alpha-D-muramoyl-L-alanyl-gamma-D-glutamyl-meso-2,6-diaminopimeloyl-D-alanyl-D-alanine + ADP + phosphate + H(+) [RHEA:28374]
Member: phospho-N-acetylmuramoyl-pentapeptide-transferase (EC 2.7.8.13). Genes: mraY (CAQU_08440, A0A1L7CGV2)
  UDP-N-acetyl-alpha-D-muramoyl-L-alanyl-gamma-D-glutamyl-meso-2,6-diaminopimeloyl-D-alanyl-D-alanine + di-trans,octa-cis-undecaprenyl phosphate = di-trans,octa-cis-undecaprenyl diphospho-N-acetyl-alpha-D-muramoyl-L-alanyl-D-glutamyl-meso-2,6-diaminopimeloyl-D-alanyl-D-alanine + UMP [RHEA:28386]
Member: undecaprenyldiphospho-muramoylpentapeptide beta-N-acetylglucosaminyltransferase (EC 2.4.1.227). Genes: murG (CAQU_08425, A0A1L7CGY4)
  di-trans,octa-cis-undecaprenyl diphospho-N-acetyl-alpha-D-muramoyl-L-alanyl-D-glutamyl-meso-2,6-diaminopimeloyl-D-alanyl-D-alanine + UDP-N-acetyl-alpha-D-glucosamine = di-trans,octa-cis-undecaprenyl diphospho-[N-acetyl-alpha-D-glucosaminyl-(1->4)]-N-acetyl-alpha-D-muramoyl-L-alanyl-D-glutamyl-meso-2,6-diaminopimeloyl-D-alanyl-D-alanine + UDP + H(+) [RHEA:31227]
Member: lipid II isoglutaminyl synthase (glutamine-hydrolyzing) (EC 6.3.5.13); glutaminase (EC 3.5.1.2). Genes: gatD (CAQU_00695, A0A1L7CDD2)
  beta-D-GlcNAc-(1->4)-Mur2Ac(oyl-L-Ala-gamma-D-Glu-L-Lys-D-Ala-D-Ala)-di-trans,octa-cis-undecaprenyl diphosphate + L-glutamine + ATP + H2O = beta-D-GlcNAc-(1->4)-Mur2Ac(oyl-L-Ala-D-isoglutaminyl-L-Lys-D-Ala-D-Ala)-di-trans,octa-cis-undecaprenyl diphosphate + L-glutamate + ADP + phosphate + H(+) [RHEA:57928]
  L-glutamine + H2O = L-glutamate + NH4(+) [RHEA:15889]
Other members. Genes: CAQU_02075 (A0A1L7CDZ5), CAQU_09665 (A0A1L7CHF4)
